FAD biosynthesis in Catalinimonas alkaloidigena

Class: Cofactor biosynthesis. Proteins placed by automatic annotation (unreviewed entries).

Sub-pathway: FAD from FMN
Step 1 of 1: FAD synthase (EC 2.7.7.2); riboflavin kinase (EC 2.7.1.26). Genes: SAMN05421823_102295 (A0A1G9AGM9)
  FMN + ATP + H(+) = FAD + diphosphate [RHEA:17237]
  riboflavin + ATP = FMN + ADP + H(+) [RHEA:14357]
